One subsystem of EMBL GEMs Niabella soli DSM 19437 JS13 8 DSM 19437, a genome-scale metabolic model of Niabella soli DSM 19437 JS13 8 DSM 19437: 75 reactions and 4 genes.
The model file names no subsystems; reactions are grouped by the subsystem or pathway that their identifiers have in BiGG, VMH, KEGG or MetaCyc, so a group may be only a fragment of its pathway.

1. 4-hydroxy-benzyl alcohol transport via diffusion (extracellular to periplasm)
   4-Hydroxy-benzyl alcohol [extracellular space] <-> 4-Hydroxy-benzyl alcohol [periplasm]
   Genes: WP_008582200.1 or WP_008587419.1

2. 5-Dehydro-D-gluconate transport via diffusion (extracellular to periplasm)
   5-Dehydro-D-gluconate [extracellular space] <-> 5-Dehydro-D-gluconate [periplasm]

3. Acetate transport via diffusion (extracellular to periplasm)
   Acetate [extracellular space] <-> Acetate [periplasm]
   Genes: WP_008582200.1 or WP_008587419.1

4. Arsenite transport via diffusion (extracellular to periplasm)
   Arsenite [extracellular space] <-> Arsenite [periplasm]

5. L-aspartate transport via diffusion (extracellular to periplasm)
   L-Aspartate [extracellular space] <-> L-Aspartate [periplasm]

6. Butyrate transport via diffusion (extracellular to periplasm)
   Butyrate (n-C4:0) [extracellular space] <-> Butyrate (n-C4:0) [periplasm]
   Genes: WP_008582200.1 or WP_008587419.1

7. Calcium (Ca+2) transport via diffusion (extracellular to periplasm), EC 3.6.3.8
   Calcium [extracellular space] <-> Calcium [periplasm]
   Genes: WP_008582200.1 or WP_008587419.1

8. Cadmium (Cd+2) transport via diffusion (extracellular to periplasm)
   Cadmium [extracellular space] <-> Cadmium [periplasm]
   Genes: WP_008582200.1 or WP_008587419.1

9. L-Cysteinylglycine transport via diffusion (extracellular to periplasm)
   Cys-Gly [extracellular space] <-> Cys-Gly [periplasm]

10. Cellobiose transport transport via diffusion extracellular to periplasm
   Cellobiose [extracellular space] <-> Cellobiose [periplasm]
   Genes: WP_008586806.1

11. Cellobiose transport via permease
   Cellobiose [periplasm] -> Cellobiose [cytosol]

12. Chloride (Cl-1) transport via diffusion (extracellular to periplasm)
   Chloride [extracellular space] <-> Chloride [periplasm]
   Genes: WP_008582200.1 or WP_008587419.1

13. CO2 transport via diffusion (extracellular to periplasm)
   CO2 [extracellular space] <-> CO2 [periplasm]
   Genes: WP_008582200.1 or WP_008587419.1

14. Cobalt (Co+2) transport via diffusion (extracellular to periplasm)
   Co2+ [extracellular space] <-> Co2+ [periplasm]
   Genes: WP_008582200.1 or WP_008587419.1

15. Copper (Cu+2) transport via diffusion (extracellular to periplasm)
   Cu2+ [extracellular space] <-> Cu2+ [periplasm]
   Genes: WP_008582200.1 or WP_008587419.1

16. Copper (Cu+1) transport via diffusion (extracellular to periplasm)
   Cu+ [extracellular space] <-> Cu+ [periplasm]
   Genes: WP_008582200.1 or WP_008587419.1

17. Cytidine transport via diffusion (extracellular to periplasm)
   Cytidine [extracellular space] <-> Cytidine [periplasm]

18. D-arabinose transport via diffusion (extracellular to periplasm)
   D Arabinose [extracellular space] <-> D Arabinose [periplasm]
   Genes: WP_008586806.1

19. Deoxyguanosine transport via diffusion (extracellular to periplasm)
   Deoxyguanosine [extracellular space] <-> Deoxyguanosine [periplasm]

20. Deoxyinosine transport via diffusion (extracellular to periplasm)
   Deoxyinosine [extracellular space] <-> Deoxyinosine [periplasm]

21. Ethanol transport via diffusion (extracellular to periplasm)
   Ethanol [extracellular space] <-> Ethanol [periplasm]
   Genes: WP_008582200.1 or WP_008587419.1

22. Iron (II) transport via diffusion (extracellular to periplasm)
   Fe2+ [extracellular space] <-> Fe2+ [periplasm]
   Genes: WP_008582200.1 or WP_008587419.1

23. Iron (III) transport via diffusion (extracellular to periplasm)
   Fe3+ [extracellular space] <-> Fe3+ [periplasm]
   Genes: WP_008582200.1 or WP_008587419.1

24. Formate transport via diffusion (extracellular to periplasm)
   Formate [extracellular space] <-> Formate [periplasm]
   Genes: WP_008582200.1 or WP_008587419.1

25. L-fucose transport via diffusion (extracellular to periplasm)
   L-Fucose [extracellular space] <-> L-Fucose [periplasm]

26. Fumarate transport via diffusion (extracellular to periplasm)
   Fumarate [extracellular space] <-> Fumarate [periplasm]

27. D-glucose 1-phosphate transport via diffusion
   D-Glucose 1-phosphate [extracellular space] <-> D-Glucose 1-phosphate [periplasm]

28. Glycero-3-phosphoethanolamine transport via diffusion (extracellular to periplasm)
   Sn-Glycero-3-phosphoethanolamine [extracellular space] <-> Sn-Glycero-3-phosphoethanolamine [periplasm]

29. D-galactose 1-phosphate transport via diffusion (extracellular to periplasm)
   Alpha-D-Galactose 1-phosphate [extracellular space] <-> Alpha-D-Galactose 1-phosphate [periplasm]

30. L-galactonate transport via diffusion (extracellular to periplasm)
   L-Galactonate [extracellular space] <-> L-Galactonate [periplasm]

31. D-galacturonate transport via diffusion (extracellular to periplasm)
   D-Galacturonate [extracellular space] <-> D-Galacturonate [periplasm]
   Genes: WP_008582200.1 or WP_008587419.1

32. D-glucuronat transport via diffusion (extracellular to periplasm)
   D-Glucuronate [extracellular space] <-> D-Glucuronate [periplasm]
   Genes: WP_008582200.1 or WP_008587419.1

33. Glycerol transport via diffusion (extracellular to periplasm)
   Glycerol [extracellular space] <-> Glycerol [periplasm]
   Genes: WP_008582200.1 or WP_008587419.1

34. Guanosine transport via diffusion (extracellular to periplasm)
   Guanosine [extracellular space] <-> Guanosine [periplasm]

35. Glutathione transport via diffusion (extracellular to periplasm)
   Reduced glutathione [extracellular space] <-> Reduced glutathione [periplasm]

36. H2O transport via diffusion (extracellular to periplasm)
   H2O [extracellular space] <-> H2O [periplasm]
   Genes: WP_008582200.1 or WP_008587419.1 (can also be spontaneous)

37. H2s transport via diffusion (extracellular to periplasm)
   Hydrogen sulfide [extracellular space] <-> Hydrogen sulfide [periplasm]

38. Hydrogen transport via diffusion (extracellular to periplasm)
   H2 [extracellular space] <-> H2 [periplasm]
   Genes: WP_008582200.1 or WP_008587419.1

39. Proton transport via diffusion (extracellular to periplasm)
   H+ [extracellular space] <-> H+ [periplasm]
   Genes: WP_008582200.1 or WP_008587419.1

40. Hypoxanthine transport via diffusion (extracellular to periplasm)
   Hypoxanthine [extracellular space] <-> Hypoxanthine [periplasm]
   Genes: WP_008582200.1 or WP_008587419.1

41. L-idonate transport via diffusion (extracellular to periplasm)
   L-Idonate [extracellular space] <-> L-Idonate [periplasm]

42. L-isoleucine transport via diffusion (extracellular to periplasm)
   L-Isoleucine [extracellular space] <-> L-Isoleucine [periplasm]
   Genes: WP_008582200.1 or WP_008587419.1

43. Potassium transport via diffusion (extracellular to periplasm)
   Potassium [extracellular space] <-> Potassium [periplasm]
   Genes: WP_008582200.1 or WP_008587419.1

44. L-leucine transport via diffusion (extracellular to periplasm)
   L-Leucine [extracellular space] <-> L-Leucine [periplasm]
   Genes: WP_008582200.1 or WP_008587419.1

45. L-Lyxose transport via diffusion (extracellular to periplasm)
   L-Lyxose [extracellular space] <-> L-Lyxose [periplasm]

46. D-Malate transport via diffusion (extracellular to periplasm)
   D-Malate [extracellular space] <-> D-Malate [periplasm]

47. Methanol transport via diffusion (extracellular to periplasm)
   Methanol [extracellular space] <-> Methanol [periplasm]
   Genes: WP_008582200.1 or WP_008587419.1

48. Magnesium (Mg+2) transport via diffusion (extracellular to periplasm)
   Magnesium [extracellular space] <-> Magnesium [periplasm]
   Genes: WP_008582200.1 or WP_008587419.1

49. Manganese (Mn+2) transport via diffusion (extracellular to periplasm)
   Mn2+ [extracellular space] <-> Mn2+ [periplasm]
   Genes: WP_008582200.1 or WP_008587419.1

50. Nitrious oxide transport via diffusion (extracellular to periplasm)
   Nitrous oxide [extracellular space] <-> Nitrous oxide [periplasm]

51. Sodium transport via diffusion (extracellular to periplasm)
   Sodium [extracellular space] <-> Sodium [periplasm]
   Genes: WP_008582200.1 or WP_008587419.1

52. Ammonia transport via diffusion (extracellular to periplasm)
   Ammonium [extracellular space] <-> Ammonium [periplasm]
   Genes: WP_008582200.1 or WP_008587419.1 (can also be spontaneous)

53. Nickel transport via diffusion (extracellular to periplasm)
   Nickel [extracellular space] <-> Nickel [periplasm]
   Genes: WP_008582200.1 or WP_008587419.1

54. Nitrite transport via diffusion (extracellular to periplasm)
   Nitrite [extracellular space] <-> Nitrite [periplasm]
   Genes: WP_008582200.1 or WP_008587419.1

55. Nitrate transport via diffusion (extracellular to periplasm)
   Nitrate [extracellular space] <-> Nitrate [periplasm]
   Genes: WP_008582200.1 or WP_008587419.1

56. Oxaloacetate transport via diffusion extracellular to periplasm, EC 5.3.2.2
   Oxaloacetate [extracellular space] <-> Oxaloacetate [periplasm]

57. Orotate transport via diffusion (extracellular to periplasm)
   Orotate [extracellular space] <-> Orotate [periplasm]

58. Phosphate transport via diffusion (extracellular to periplasm)
   Phosphate [extracellular space] <-> Phosphate [periplasm]
   Genes: WP_008582200.1 or WP_008587419.1

59. Propionate transport via diffusion
   Propionate (n-C3:0) [extracellular space] <-> Propionate (n-C3:0) [periplasm]
   Genes: WP_008582200.1 or WP_008587419.1

60. L-proline transport via diffusion (extracellular to periplasm)
   L-Proline [extracellular space] <-> L-Proline [periplasm]

61. Putrescine transport via diffusion (extracellular to periplasm)
   Putrescine [extracellular space] <-> Putrescine [periplasm]

62. Pyruvate transport via diffusion (extracellular to periplasm)
   Pyruvate [extracellular space] <-> Pyruvate [periplasm]
   Genes: WP_008582200.1 or WP_008587419.1

63. Raffinose transport transport via diffusion extracellular to periplasm
   Raffinose [extracellular space] <-> Raffinose [periplasm]
   Genes: WP_008586806.1

64. Ribose transport via diffusion (extracellular to periplasm)
   D-Ribose [extracellular space] <-> D-Ribose [periplasm]

65. L-rhamnose transport via diffusion (extracellular to periplasm)
   L-Rhamnose [extracellular space] <-> L-Rhamnose [periplasm]

66. Shikimate transport via diffusion (extracellular to periplasm)
   Shikimate [extracellular space] <-> Shikimate [periplasm]

67. Sulfite transport via diffusion (extracellular to periplasm)
   Sulfite [extracellular space] <-> Sulfite [periplasm]
   Genes: WP_008582200.1 or WP_008587419.1

68. D-tartrate transport via diffusion (extracellular to periplasm)
   D-tartrate [extracellular space] <-> D-tartrate [periplasm]

69. Thymidine transport via diffusion (extracellular to periplasm)
   Thymidine [extracellular space] <-> Thymidine [periplasm]

70. Thiosulfate transport via diffusion (extracellular to periplasm)
   Thiosulfate [extracellular space] <-> Thiosulfate [periplasm]
   Genes: WP_008582200.1 or WP_008587419.1

71. Urea transport via diffusion (extracellular to periplasm)
   Urea [extracellular space] <-> Urea [periplasm]
   Genes: WP_008583930.1

72. L-valine transport via diffusion (extracellular to periplasm)
   L-Valine [extracellular space] <-> L-Valine [periplasm]
   Genes: WP_008582200.1 or WP_008587419.1

73. Xanthosine transport via diffusion (extracellular to periplasm)
   Xanthosine [extracellular space] <-> Xanthosine [periplasm]

74. D-xylose transport via diffusion (extracellular to periplasm)
   D-Xylose [extracellular space] <-> D-Xylose [periplasm]

75. Zinc (Zn+2) transport via diffusion (extracellular to periplasm)
   Zinc [extracellular space] <-> Zinc [periplasm]
   Genes: WP_008582200.1 or WP_008587419.1

Subsystem: Transport, Outer Membrane Porin